Galactose metabolism in Streptomyces scopuliridis RB72

Class: Carbohydrate metabolism. Proteins placed by automatic annotation (unreviewed entries).

Member: UDP-glucose--hexose-1-phosphate uridylyltransferase (EC 2.7.7.12). Genes: Y717_27235 (A0A2T7TCN1)
  alpha-D-galactose 1-phosphate + UDP-alpha-D-glucose = alpha-D-glucose 1-phosphate + UDP-alpha-D-galactose [RHEA:13989]
Member: UDP-glucose 4-epimerase (EC 5.1.3.2). Genes: Y717_30505 (A0A2T7TC26), Y717_27240 (A0A2T7TCN0)
  UDP-alpha-D-glucose = UDP-alpha-D-galactose [RHEA:22168]
